Organism: Zea mays
Source: PlantRegMap (part 3 of 3)
Method: promoter scan with the factor's binding motif, no further support

Genes with the motif in their promoter, continued:
GRMZM6G570512, GRMZM5G845736, GRMZM5G815358, AC217553.3_FG001, GRMZM2G119566, GRMZM2G704199, GRMZM2G366698, GRMZM2G416308, GRMZM2G569921, GRMZM2G432579, MIR166h, GRMZM5G875181, GRMZM2G070520, AC233889.1_FG003, GRMZM2G145651, GRMZM5G864735, GRMZM2G560947, GRMZM2G122187, GRMZM2G386337, GRMZM2G396767, GRMZM2G047104, GRMZM2G082612, GRMZM2G366778, GRMZM2G387471, GRMZM2G031138,
GRMZM2G101060, GRMZM2G156794, GRMZM2G401581, GRMZM2G076307, GRMZM2G403218, GRMZM2G159636, GRMZM2G134134, GRMZM2G019056, GRMZM2G457867, GRMZM2G305329, GRMZM2G701839, GRMZM5G879749, GRMZM2G050273, GRMZM2G701580, GRMZM2G032339, GRMZM2G449160, GRMZM2G170336, GRMZM2G159179, GRMZM2G045977, GRMZM2G413829, AC210046.4_FG002, GRMZM2G059121, GRMZM2G139903, GRMZM2G044055, GRMZM2G083964,
GRMZM2G031637, GRMZM2G099466, GRMZM2G304915, GRMZM2G164704, GRMZM2G175912, GRMZM2G075290, GRMZM2G064168, GRMZM2G319402, AC187080.3_FG007, GRMZM2G338661, GRMZM2G317731, GRMZM2G012393, GRMZM2G171677, GRMZM2G005678, GRMZM2G329146, GRMZM2G074567, GRMZM2G076313, GRMZM2G152496, GRMZM2G017086, GRMZM2G441932, GRMZM5G815736, GRMZM5G866420, GRMZM2G419244, AC205521.3_FG003, GRMZM2G092945,
GRMZM2G157168, GRMZM2G128491, GRMZM2G057642, GRMZM2G156333, GRMZM2G177937, GRMZM2G012405, GRMZM2G068239, GRMZM2G318412, GRMZM2G156956, GRMZM2G069455, GRMZM2G140726, GRMZM2G101024, GRMZM2G372398, AC212323.4_FG005, GRMZM2G006480, GRMZM2G101875, GRMZM2G481311, GRMZM5G882078, GRMZM2G016079, GRMZM2G118507, GRMZM2G069317, GRMZM2G135044, GRMZM2G171464, GRMZM2G087144, GRMZM2G006416,
GRMZM2G147857, GRMZM2G115998, GRMZM2G324640, GRMZM5G825231, GRMZM5G821346, AC209080.3_FG004, GRMZM2G164113, AC211357.4_FG002, GRMZM2G165601, GRMZM2G083173, GRMZM2G349274, GRMZM5G877815, GRMZM2G061446, GRMZM2G141379, GRMZM2G086583, GRMZM2G104468, GRMZM2G141332, GRMZM2G157472, GRMZM2G087364, AC155352.2_FG001, MIR156j, GRMZM2G045834, GRMZM2G105494, GRMZM2G077463, GRMZM2G700914,
GRMZM2G102365, GRMZM2G081359, GRMZM2G109741, GRMZM2G160175, GRMZM5G862107, GRMZM2G155274, GRMZM2G038281, GRMZM2G104299, GRMZM2G043162, GRMZM2G030325, GRMZM2G447551, GRMZM2G479373, GRMZM2G043348, GRMZM2G128605, GRMZM2G003640, GRMZM2G003424, GRMZM2G554483, AC196475.3_FG004, GRMZM2G037912, GRMZM2G179120, GRMZM2G144283, GRMZM2G061745, GRMZM2G003762, GRMZM2G455433, GRMZM2G143086,
GRMZM5G838352, GRMZM2G365166, GRMZM2G700954, GRMZM2G331368, GRMZM5G822947, AC197047.3_FG001, GRMZM2G076329, GRMZM2G134064, GRMZM2G132384, GRMZM2G447691, GRMZM2G082670, GRMZM2G328742, GRMZM2G146800, GRMZM2G393507, GRMZM2G091119, GRMZM2G128938, GRMZM2G368827, GRMZM5G825321, GRMZM2G050875, AC234521.1_FG004, GRMZM2G008539, GRMZM2G135175, GRMZM2G107931, AC190565.2_FG003, GRMZM2G126664,
GRMZM2G089819, GRMZM2G381441, GRMZM2G400559, GRMZM2G136308, GRMZM2G132489, GRMZM2G102674, GRMZM2G125044, GRMZM2G175269, GRMZM2G095695, GRMZM2G062777, GRMZM2G151993, GRMZM2G332495, GRMZM2G040145, GRMZM2G030272, GRMZM2G005419, GRMZM2G004703, GRMZM2G138410, MIR171n, GRMZM2G037150, GRMZM2G131118, GRMZM2G053720, GRMZM2G137374, GRMZM2G045678, GRMZM2G009114, GRMZM5G833747,
GRMZM5G886785, AC193745.3_FG003, AC217379.4_FG002, AC206350.3_FG005, GRMZM5G896294, GRMZM2G087459, GRMZM2G336456, GRMZM2G379575, GRMZM2G116514, GRMZM2G450048, GRMZM2G069525, GRMZM2G122979, GRMZM2G074169, GRMZM2G047038, GRMZM2G107299, GRMZM2G056505, GRMZM2G105469, GRMZM2G068714, GRMZM2G077942, GRMZM2G040088, GRMZM2G136266, GRMZM6G423719, GRMZM2G151254, GRMZM2G001288, GRMZM2G093598,
GRMZM2G102183, GRMZM2G129243, GRMZM2G156127, GRMZM2G093038, GRMZM2G171370, GRMZM2G164098, GRMZM2G066862, GRMZM2G701429, GRMZM2G302160, GRMZM2G472852, GRMZM2G092604, GRMZM2G415498, AC197717.3_FG002, GRMZM2G094959, GRMZM2G121495, GRMZM2G340955, AC193318.3_FG006, GRMZM2G157007, GRMZM2G347270, GRMZM2G096546, GRMZM2G459811, GRMZM2G103914, GRMZM2G173119, AC196439.3_FG002, GRMZM2G314094,
GRMZM2G045714, GRMZM2G031139, GRMZM2G085467, GRMZM2G081915, GRMZM2G445684, GRMZM2G040555, GRMZM2G403977, GRMZM2G095280, GRMZM5G812926, GRMZM5G865576, GRMZM2G162292, GRMZM2G512113, GRMZM2G124919, AC191264.3_FG002, GRMZM2G421033, GRMZM2G167347, GRMZM2G423129, GRMZM2G161335, GRMZM2G174615, GRMZM2G177895, GRMZM2G009025, GRMZM2G059618, GRMZM2G092525, GRMZM2G473743, GRMZM2G174204,
GRMZM2G083572, GRMZM2G076602, GRMZM2G351637, GRMZM2G124301, AC200057.4_FG006, GRMZM2G046059, GRMZM2G139198, GRMZM5G803812, GRMZM2G369182, GRMZM2G003461, GRMZM2G173428, GRMZM2G415161, GRMZM2G092586, GRMZM2G147721, GRMZM2G468056, GRMZM2G104741, GRMZM2G150179, GRMZM2G072853, GRMZM2G442008, GRMZM2G306062, GRMZM2G139407, AC214790.3_FG001, GRMZM2G093035, GRMZM2G095411, GRMZM2G700004,
GRMZM2G590792, GRMZM2G441656, GRMZM2G016926, GRMZM2G024647, AC233903.1_FG001, GRMZM2G102838, GRMZM2G078382, GRMZM2G704032, GRMZM2G125243, GRMZM5G832380, GRMZM2G052586, GRMZM2G082271, GRMZM5G848768, GRMZM2G002824, GRMZM5G824629, GRMZM2G043069, GRMZM5G867030, GRMZM2G150295, AC186524.3_FG005, GRMZM2G036464, GRMZM2G137751, GRMZM2G015955, GRMZM2G011980, GRMZM2G018558, GRMZM2G070446,
GRMZM5G814782, AC210834.4_FG006, AC205158.3_FG004, GRMZM2G084570, GRMZM2G008474, AC210013.4_FG013, GRMZM2G002617, GRMZM2G126285, GRMZM2G149428, GRMZM2G460793, GRMZM2G504401, GRMZM2G419209, GRMZM5G853930, GRMZM2G028794, GRMZM2G461944, GRMZM2G154505, GRMZM5G848542, GRMZM2G124805, GRMZM2G082387, GRMZM2G034300, GRMZM2G129674, AC215639.3_FG002, GRMZM2G073492, GRMZM2G069365, GRMZM2G142680,
GRMZM2G473111, GRMZM2G156904, GRMZM2G129146, GRMZM2G171387, GRMZM2G380319, GRMZM2G023003, AC208539.3_FG002, GRMZM2G108818, GRMZM2G126309, GRMZM2G137510, GRMZM5G816240, GRMZM2G090104, AC213670.4_FG004, AC203855.2_FG001, GRMZM2G099166, GRMZM2G019200, GRMZM2G034342, GRMZM2G068489, GRMZM2G087094, GRMZM2G097468, GRMZM5G829946, GRMZM2G047129, GRMZM2G053882, GRMZM2G049623, GRMZM2G405699,
GRMZM2G179215, GRMZM2G475984, AC217814.2_FG006, GRMZM2G144581, AC231745.1_FG003, GRMZM2G457898, GRMZM2G391288, GRMZM5G810191, GRMZM5G886835, GRMZM2G070323, GRMZM2G076435, GRMZM2G324703, GRMZM2G037948, GRMZM2G080586, GRMZM2G159034, GRMZM2G074307, GRMZM2G054795, GRMZM2G012123, GRMZM2G101760, GRMZM2G123624, GRMZM2G127031, GRMZM2G148074, GRMZM2G100360, GRMZM2G355940, GRMZM5G839794,
GRMZM2G409627, GRMZM5G844094, GRMZM2G358877, GRMZM2G004334, GRMZM2G315088, GRMZM2G704335, AC212231.3_FG003, GRMZM2G138676, GRMZM2G043579, GRMZM2G035477, GRMZM2G163193, GRMZM2G044677, GRMZM2G138527, GRMZM2G702635, GRMZM2G115905, GRMZM5G807931, GRMZM2G062244, AC209987.4_FG002, AC217897.3_FG010, GRMZM2G381453, GRMZM2G703720, GRMZM2G123492, GRMZM2G410782, GRMZM2G010363, GRMZM2G360494,
GRMZM2G165063, GRMZM5G880966, GRMZM2G169398, GRMZM2G057567, GRMZM2G133382, GRMZM2G393301, GRMZM2G148675, GRMZM2G434098, GRMZM2G347339, GRMZM2G134703, GRMZM2G421541, GRMZM2G157522, GRMZM2G111501, GRMZM2G441583, GRMZM2G017933, GRMZM2G414995, GRMZM2G067675, GRMZM2G015767, GRMZM2G127457, GRMZM2G054632, GRMZM2G090531, GRMZM5G892774, AC200171.2_FG001, GRMZM2G015793, GRMZM2G425127,
GRMZM2G125140, GRMZM2G065899, GRMZM2G058472, GRMZM5G819246, GRMZM2G094273, GRMZM2G143460, AC214648.3_FG003, AC194980.3_FG002, GRMZM2G314520, GRMZM2G065097, GRMZM2G113771, GRMZM2G349193, GRMZM2G118515, GRMZM2G152214, GRMZM2G021935, GRMZM2G080174, GRMZM2G041454, GRMZM2G151997, GRMZM2G121840, GRMZM2G118467, GRMZM2G079417, GRMZM2G035749, GRMZM2G056961, GRMZM2G449779, GRMZM2G060465,
GRMZM2G069025, GRMZM2G100084, AC194970.5_FG002, GRMZM2G150521, GRMZM2G055768, GRMZM2G169788, GRMZM2G178741, GRMZM2G046244, GRMZM2G169173, GRMZM2G300437, GRMZM2G517060, CNR3, GRMZM2G366981, AC214050.4_FG010, GRMZM2G057026, GRMZM2G062318, GRMZM2G131476, GRMZM2G109299, GRMZM2G019085, GRMZM2G057466, GRMZM2G345330, GRMZM2G039583, GRMZM2G068913, GRMZM2G105173, GRMZM2G082365,
GRMZM2G026147, GRMZM2G023190, GRMZM2G302912, GRMZM2G321210, GRMZM5G856434, GRMZM2G146720, GRMZM2G158043, GRMZM2G160664, AC194072.3_FG005, GRMZM2G097122, GRMZM2G176707, GRMZM2G162531, GRMZM2G335280, GRMZM2G308873, GRMZM2G052821, GRMZM2G019819, AC225173.3_FG002, GRMZM2G373341, GRMZM2G372293, GRMZM2G126732, GRMZM2G412207, GRMZM2G000593, GRMZM2G060183, GRMZM2G397755, GRMZM2G404443,
GRMZM2G174114, GRMZM2G143352, AC195214.3_FG007, GRMZM2G020438, GRMZM2G137358, GRMZM2G026135, GRMZM2G042438, GRMZM2G006765, GRMZM5G851698, R-S, GRMZM2G411260, GRMZM2G109509, GRMZM2G704093, GRMZM2G031280, GRMZM2G128131, GRMZM2G177142, GRMZM2G164295, GRMZM2G123486, GRMZM2G523606, AC197541.3_FG009, GRMZM2G336761, GRMZM2G323470, GRMZM2G109286, GRMZM5G818925, GRMZM2G179610,
GRMZM2G704039, GRMZM2G012841, GRMZM2G099425, AC205703.4_FG006, GRMZM2G047365, GRMZM2G091490, GRMZM2G001824, GRMZM2G178847, GRMZM2G325850, GRMZM2G443690, GRMZM2G313451, GRMZM2G457193, GRMZM2G105140, GRMZM2G403813, AC233939.1_FG004, GRMZM2G058450, MIR166k, GRMZM2G094077, GRMZM2G167758, GRMZM2G443345, AC211740.3_FG005, GRMZM2G119766, GRMZM2G160370, GRMZM2G109586, GRMZM2G461119,
AC194341.4_FG002, GRMZM2G314396, GRMZM2G012160, GRMZM2G035651, GRMZM2G461230, GRMZM2G086856, GRMZM2G092165, GRMZM2G128807, GRMZM6G654251, GRMZM2G301860, GRMZM2G091044, GRMZM2G134248, GRMZM2G166782, GRMZM2G179732, GRMZM2G060485, GRMZM2G389944, GRMZM2G408989, GRMZM2G040424, GRMZM2G140674, GRMZM2G095757, GRMZM2G337905, GRMZM2G138995, GRMZM2G076905, GRMZM2G099609, GRMZM2G390345,
GRMZM2G080497, GRMZM2G398996, GRMZM2G459291, GRMZM2G171745, GRMZM2G700208, GRMZM2G164482, GRMZM2G073114, GRMZM2G539377, GRMZM5G807346, GRMZM2G181637, GRMZM2G381744, GRMZM2G072115, GRMZM2G307906, GRMZM2G119678, GRMZM2G065259, GRMZM2G017268, GRMZM2G060720, AC205376.4_FG003, GRMZM5G865949, GRMZM2G318803, GRMZM2G163996, GRMZM2G077960, GRMZM2G395061, GRMZM2G062499, GRMZM2G327174,
GRMZM2G379964, GRMZM5G852801, GRMZM2G315812, GRMZM2G703598, GRMZM5G895573, GRMZM2G102596, pco103560(319), GRMZM2G101920, GRMZM2G083972, GRMZM2G700901, GRMZM2G375064, GRMZM2G014069, GRMZM2G142609, GRMZM5G821439, GRMZM2G382569, GRMZM2G034840, GRMZM2G004990, GRMZM2G478501, GRMZM2G038303, GRMZM2G128319, GRMZM2G105180, GRMZM2G382323, GRMZM2G001869, GRMZM2G128663, GRMZM2G164185,
GRMZM2G040161, GRMZM2G022229, GRMZM2G040017, GRMZM2G030596, GRMZM2G453152, GRMZM5G896568, GRMZM2G127690, GRMZM2G700065, GRMZM2G033566, GRMZM2G009478, GRMZM2G126096, sbp19, GRMZM2G082780, GRMZM2G074124, GRMZM2G364375, GRMZM2G158281, GRMZM2G085960, GRMZM2G415891, GRMZM2G474076, GRMZM2G700995, MIR482, GRMZM5G854292, GRMZM2G158788, AC205122.4_FG010, GRMZM2G082222,
GRMZM2G456512, GRMZM2G119675, GRMZM2G044372, GRMZM2G079499, GRMZM2G033619, GRMZM2G702954, GRMZM2G154496, GRMZM2G161579, GRMZM2G703307, GRMZM2G126413, GRMZM2G125216, GRMZM2G071654, GRMZM2G171559, GRMZM2G059453, GRMZM2G127412, GRMZM2G353107, GRMZM2G462047, GRMZM2G088778, GRMZM2G106010, GRMZM2G393146, GRMZM2G079050, GRMZM2G003406, GRMZM2G179147, GRMZM5G859986, GRMZM2G703706,
GRMZM2G171548, GRMZM2G149969, GRMZM2G112366, GRMZM2G160279, GRMZM2G497531, GRMZM2G109843, GRMZM5G863012, GRMZM2G036685, GRMZM2G308440, GRMZM2G031040, GRMZM2G113052, GRMZM2G107336, GRMZM2G068471, GRMZM2G090051, GRMZM2G090115, GRMZM2G062230, GRMZM2G702135, GRMZM2G480712, GRMZM2G378852, GRMZM5G828312, GRMZM6G644461, GRMZM2G000816, GRMZM2G132028, GRMZM2G020814, GRMZM2G165355,
AC234169.1_FG004, GRMZM2G000520, GRMZM2G323936, GRMZM2G032821, GRMZM2G427564, GRMZM2G041513, GRMZM2G446946, GRMZM2G386209, GRMZM2G114680, GRMZM2G139349, GRMZM2G002959, GRMZM2G149073, GRMZM2G161382, GRMZM2G110158, GRMZM2G145662, GRMZM2G151536, GRMZM2G087172, GRMZM2G056539, GRMZM2G033644, GRMZM2G007675, GRMZM2G462080, GRMZM2G143688, GRMZM2G038928, GRMZM2G006297, GRMZM2G703834,
GRMZM2G420758, GRMZM2G061126, GRMZM5G847530, GRMZM2G702948, GRMZM5G853950, GRMZM6G056015, GRMZM2G162725, GRMZM2G162840, GRMZM2G475289, AC196130.3_FG002, GRMZM2G439422, GRMZM2G050861, GRMZM2G024680, GRMZM2G009892, GRMZM2G420432, GRMZM2G018177, GRMZM2G098527, GRMZM5G821828, GRMZM2G085504, GRMZM2G115637, GRMZM2G113319, GRMZM2G101584, GRMZM2G069856, GRMZM2G131321, GRMZM2G136599,
GRMZM2G470942, GRMZM2G352898, GRMZM2G046024, GRMZM2G030915, AC203173.3_FG002, GRMZM2G012306, GRMZM2G458266, GRMZM2G069976, GRMZM5G831712, AC207755.3_FG005, dhar2, GRMZM2G084947, GRMZM2G063048, GRMZM2G083156, GRMZM2G028885, GRMZM2G146940, GRMZM2G126646, GRMZM2G078024, GRMZM2G338916, AC217313.3_FG001, GRMZM2G152143, GRMZM2G003897, GRMZM2G099353, GRMZM2G052606, GRMZM2G343157,
GRMZM2G169597, GRMZM2G169451, AC215260.3_FG004, GRMZM2G342821, GRMZM2G168096, GRMZM2G041141, GRMZM2G109738, GRMZM2G125023, GRMZM2G035599, GRMZM2G149975, GRMZM2G701028, GRMZM2G369834, GRMZM2G553675, GRMZM2G000431, GRMZM5G865550, GRMZM2G070163, GRMZM2G173377, GRMZM2G169947, GRMZM5G895672, GRMZM2G067320, GRMZM2G075562, GRMZM5G833323, GRMZM2G112764, GRMZM2G366873, GRMZM2G155974,
GRMZM2G092120, GRMZM2G089736, GRMZM2G061626, GRMZM2G071959, GRMZM2G392516, GRMZM2G356938, AC214640.3_FG003, GRMZM2G177052, GRMZM2G141859, GRMZM2G115518, GRMZM2G127648, GRMZM2G400175, GRMZM2G082384, GRMZM2G093492, GRMZM2G116212, GRMZM2G426802, GRMZM2G166445, GRMZM2G347416, GRMZM2G045319, GRMZM2G378217, GRMZM5G872149, GRMZM2G064344, GRMZM2G071405, GRMZM2G388834, GRMZM2G087059,
GRMZM2G124061, GRMZM2G032562, AC194828.3_FG004, GRMZM2G351469, GRMZM2G064612, GRMZM2G472052, GRMZM2G003944, GRMZM5G807054, GRMZM2G066932, GRMZM2G057495, GRMZM2G142735, GRMZM2G326472, GRMZM2G147774, GRMZM2G163888, GRMZM2G029029, GRMZM2G306915, GRMZM2G145840, GRMZM5G880306, GRMZM2G161418, GRMZM2G110289, GRMZM2G096596, GRMZM2G006620, GRMZM2G058078, GRMZM2G010836, GRMZM2G109842,
GRMZM2G110368, AC194428.3_FG006, GRMZM2G415538, GRMZM2G101711, GRMZM2G128688, GRMZM2G051852, GRMZM2G402088, GRMZM2G144645, GRMZM2G386154, GRMZM2G095452, GRMZM2G103773, GRMZM2G414813, GRMZM2G075668, GRMZM5G848138, GRMZM2G477681, GRMZM2G067053, GRMZM5G881950, AC203365.3_FG004, GRMZM2G108739, GRMZM2G024104, GRMZM2G068071, GRMZM2G387341, GRMZM2G008696, GRMZM2G308650, GRMZM2G414140,
GRMZM2G153369, GRMZM2G093858, GRMZM2G319786, GRMZM2G340807, GRMZM2G036288, GRMZM5G851490, GRMZM2G157982, GRMZM2G349665, GRMZM2G100060, GRMZM2G488001, GRMZM2G118825, GRMZM2G310552, AC233788.2_FG002, AC218005.3_FG003, GRMZM2G002420, GRMZM2G176117, GRMZM2G149704, GRMZM2G094328, GRMZM2G017537, GRMZM2G407287, GRMZM5G833854, GRMZM2G380438, GRMZM2G151162, GRMZM5G892522, GRMZM2G055158,
GRMZM2G702260, GRMZM2G021912, GRMZM2G130343, GRMZM2G386171, AC234149.1_FG002, GRMZM2G460893, GRMZM2G340619, AC189056.3_FG001, GRMZM2G386125, GRMZM2G087083, GRMZM2G049915, GRMZM2G400578, GRMZM2G005554, GRMZM2G098237, GRMZM2G347489, AC209206.3_FG014, GRMZM5G895383, GRMZM2G149182, GRMZM2G146142, GRMZM2G158462, AC215201.3_FG008, GRMZM2G123407, GRMZM2G081794, GRMZM2G132903, GRMZM2G067946,
GRMZM5G804783, AC196779.3_FG003, GRMZM2G029912, GRMZM2G052929, GRMZM2G008369, GRMZM2G168166, GRMZM2G108149, GRMZM2G060290, GRMZM2G324860, GRMZM5G870959, GRMZM2G478396, GRMZM2G439339, GRMZM5G837251, GRMZM2G015645, GRMZM2G431021, GRMZM2G004183, GRMZM2G145756, GRMZM2G102959, GRMZM2G116620, GRMZM5G852378, GRMZM2G150864, GRMZM2G427672, GRMZM2G333013, GRMZM5G856071, GRMZM2G102786,
GRMZM2G161255, GRMZM2G092363, GRMZM2G121997, GRMZM2G330436, GRMZM2G420723, GRMZM2G077809, GRMZM2G461279, GRMZM2G700665, GRMZM2G076279, GRMZM2G030712, GRMZM2G703275, GRMZM5G858880, GRMZM2G079805, GRMZM5G819919, GRMZM2G020943, GRMZM2G008789, GRMZM2G163849, GRMZM2G147420, GRMZM2G465987, GRMZM2G022440, GRMZM2G119850, GRMZM2G372870, GRMZM5G813783, GRMZM2G127361, GRMZM2G131309,
GRMZM2G154045, GRMZM2G102167, GRMZM2G086994, GRMZM2G152549, GRMZM2G152908, GRMZM2G370850, GRMZM2G026452, GRMZM2G374575, GRMZM2G028037, GRMZM2G171702, GRMZM2G159472, GRMZM2G061629, GRMZM2G425774, GRMZM2G390334, GRMZM5G825909, GRMZM5G803221, GRMZM2G143165, GRMZM2G143699, GRMZM2G136700, GRMZM2G173425, AC186684.4_FG001, GRMZM2G137176, AC198025.3_FG001, GRMZM2G058289, GRMZM2G701047,
GRMZM2G001243, GRMZM2G099420, GRMZM2G004835, GRMZM2G137968, GRMZM2G132184, GRMZM2G022363, GRMZM2G124530, GRMZM2G181266, GRMZM2G144254, GRMZM5G820122, GRMZM2G099875, GRMZM2G177404, GRMZM2G015908, GRMZM2G049351, GRMZM2G407790, GRMZM5G841309, GRMZM2G386285, GRMZM2G352159, GRMZM2G034143, GRMZM2G350626, GRMZM2G127162, GRMZM5G845532, GRMZM2G111152, GRMZM2G179810, GRMZM2G053980,
GRMZM2G312481, IDP798, GRMZM2G149994, GRMZM2G022637, GRMZM2G031177, GRMZM5G865595, GRMZM2G114578, GRMZM2G036991, GRMZM2G127661, AC233882.1_FG005, GRMZM2G149480, GRMZM2G325633, GRMZM2G019106, GRMZM2G053140, GRMZM2G049536, GRMZM2G000812, GRMZM2G066867, GRMZM5G899428, GRMZM2G379005, GRMZM2G365319, GRMZM2G024437, GRMZM2G158562, GRMZM2G061339, GRMZM2G148621, GRMZM2G369069,
GRMZM2G438749, GRMZM2G413857, GRMZM2G040296, GRMZM2G066162, GRMZM2G179658, GRMZM2G103055, GRMZM2G179638, GRMZM2G313481, GRMZM2G447657, GRMZM2G099528, GRMZM5G826465, GRMZM2G305400, GRMZM2G015021, GRMZM2G124567, GRMZM2G065203, GRMZM2G173852, GRMZM2G041415, GRMZM2G352915, GRMZM2G001048, GRMZM5G802854, GRMZM2G053019, GRMZM2G107302, GRMZM2G311500, GRMZM2G377761, GRMZM2G423292,
AC212576.4_FG001, GRMZM2G016915, GRMZM2G114471, GRMZM2G003869, GRMZM2G117999, GRMZM5G821639, GRMZM2G433216, GRMZM2G148800, GRMZM5G849473, GRMZM2G135783, GRMZM2G047021, GRMZM2G010286, GRMZM2G154789, GRMZM2G069408, GRMZM2G375159, GRMZM2G092154, GRMZM2G064001, GRMZM2G118062, GRMZM2G107499, GRMZM2G154936, GRMZM2G104449, GRMZM2G110584, GRMZM2G004748, GRMZM2G431030, GRMZM2G008425,
GRMZM2G040821, GRMZM5G813403, GRMZM2G339091, GRMZM2G085941, GRMZM2G029385, AC196475.3_FG005, GRMZM2G004440, GRMZM5G845018, GRMZM2G106061, GRMZM2G032912, GRMZM2G055999, GRMZM2G131683, GRMZM2G048210, GRMZM2G535623, GRMZM2G110286, GRMZM2G330019, AC194828.3_FG012, GRMZM2G074863, GRMZM2G097505, GRMZM2G144109, GRMZM2G101179, GRMZM2G047999, GRMZM2G069905, GRMZM2G448104, GRMZM2G095655,
GRMZM2G149756, GRMZM2G010491, AC205173.3_FG001, GRMZM2G060742, GRMZM2G443109, GRMZM2G590333, GRMZM2G171600, GRMZM5G801307, GRMZM2G160201, GRMZM2G007122, GRMZM2G171440, AC203294.3_FG008, GRMZM2G060611, GRMZM2G147377, GRMZM2G180430, GRMZM2G107498, GRMZM2G402653, GRMZM2G043509, GRMZM2G067710, GRMZM2G047448, GRMZM2G137161, GRMZM2G346693, GRMZM2G129675, GRMZM6G832911, GRMZM2G007615,
GRMZM2G479684, GRMZM2G701557, GRMZM2G163081, GRMZM2G005301, GRMZM2G069827, GRMZM2G405203, AC191927.2_FG002, GRMZM2G459642, GRMZM2G053779, GRMZM2G442057, GRMZM2G112079, GRMZM2G111309, GRMZM2G053111, GRMZM2G080116, GRMZM5G868471, GRMZM2G381470, GRMZM2G034508, GRMZM2G010596, GRMZM2G104357, GRMZM5G831577, GRMZM2G066400, GRMZM2G155935, GRMZM2G168721, GRMZM2G109776, GRMZM2G020291,
GRMZM2G000052, GRMZM2G425965, GRMZM2G704224, GRMZM2G376542, GRMZM2G109399, GRMZM2G084264, GRMZM2G405387, GRMZM2G083738, GRMZM2G090693, GRMZM2G015596, GRMZM2G020043, GRMZM2G000268, GRMZM2G087924, GRMZM2G008327, GRMZM2G430646, GRMZM5G856878, GRMZM2G135599, AC186519.4_FG002, GRMZM5G856734, GRMZM2G703415, AC234154.1_FG007, GRMZM5G801019, GRMZM2G055404, GRMZM2G318057, GRMZM2G133613,
GRMZM2G449033, GRMZM2G355760, GRMZM2G315140, GRMZM2G701811, GRMZM2G039009, GRMZM2G015976, GRMZM2G039477, GRMZM5G826801, GRMZM2G163189, GRMZM2G107309, GRMZM2G493395, GRMZM5G881798, GRMZM2G070429, AC194022.3_FG014, GRMZM2G092973, GRMZM2G475732, GRMZM2G069085, GRMZM5G835721, GRMZM2G102858, GRMZM2G034680, GRMZM2G074689, GRMZM2G035601, GRMZM2G146694, GRMZM2G353276, AC188964.3_FG002,
GRMZM2G061280, GRMZM2G376757, GRMZM2G160032, GRMZM2G703071, GRMZM2G058868, GRMZM2G430115, GRMZM2G150487, GRMZM5G867798, GRMZM2G048363, GRMZM2G041288, MIR172e, GRMZM5G855304, GRMZM2G164759, GRMZM5G852833, GRMZM2G177458, GRMZM5G882482, GRMZM2G111232, GRMZM2G138029, GRMZM2G178756, GRMZM2G107805, GRMZM2G493946, GRMZM5G836544, AC196728.3_FG003, GRMZM2G522468, GRMZM5G885706,
GRMZM2G108267, AC233910.1_FG002, GRMZM2G035461, GRMZM2G089686, GRMZM2G426067, GRMZM2G164475, GRMZM2G136971, GRMZM2G093744, GRMZM5G879825, GRMZM2G015281, GRMZM2G005461, GRMZM2G158407, GRMZM2G313909, GRMZM2G381649, GRMZM2G700808, GRMZM2G002286, GRMZM2G148370, GRMZM2G066538, GRMZM2G121303, GRMZM2G342105, AC149829.2_FG003, GRMZM2G106172, GRMZM2G537118, GRMZM2G701024, GRMZM2G149265,
GRMZM2G015727, AC204254.3_FG001, GRMZM2G171406, GRMZM2G085872, GRMZM2G029587, GRMZM2G457621, GRMZM2G104481, GRMZM2G092003, GRMZM2G152436, GRMZM2G120816, GRMZM2G391746, GRMZM2G448332, GRMZM5G869564, AC218972.3_FG001, GRMZM5G869246, GRMZM2G046267, GRMZM2G300133, GRMZM2G102714, GRMZM5G824236, GRMZM2G407760, GRMZM2G060156, GRMZM2G419328, GRMZM2G422212, GRMZM2G038053, GRMZM2G371017,
GRMZM2G155543, GRMZM2G085856, GRMZM2G119823, GRMZM2G159950, GRMZM2G060322, AC196025.3_FG008, GRMZM2G438243, MIR167a, GRMZM2G344323, GRMZM2G075472, GRMZM2G317696, GRMZM2G043198, GRMZM2G006985, AC234519.1_FG004, GRMZM2G151169, GRMZM2G152708, GRMZM2G109032, GRMZM2G098890, GRMZM2G035726, GRMZM2G057208, GRMZM2G126292, GRMZM2G078711, AC206312.3_FG008, AC206259.3_FG002, GRMZM2G022120,
GRMZM2G024293, GRMZM2G428098, GRMZM5G815768, GRMZM2G079547, GRMZM2G116646, GRMZM2G548489, GRMZM2G020148, AC191362.3_FG002, GRMZM2G163468, GRMZM5G848879, GRMZM2G038436, GRMZM2G469771, GRMZM2G480954, GRMZM2G569390, GRMZM2G125350, AC203257.2_FG003, GRMZM2G398848, AC203535.4_FG002, GRMZM5G832362, GRMZM2G028914, GRMZM2G347721, GRMZM2G400965, GRMZM2G125241, GRMZM2G435290, GRMZM2G105438,
GRMZM2G053929, GRMZM2G336065, GRMZM2G135073, GRMZM2G040453, GRMZM2G404929, GRMZM2G146177, GRMZM2G003663, GRMZM2G165613, GRMZM2G102829, GRMZM2G079321, MIR397b, GRMZM5G860976, AC233865.1_FG003, GRMZM2G034877, GRMZM2G135877, GRMZM2G702266, GRMZM5G854980, GRMZM2G111720, GRMZM2G014409, GRMZM2G512617, GRMZM2G459861, GRMZM2G091980, GRMZM2G349380, GRMZM2G436299, GRMZM2G096622,
GRMZM5G880300, GRMZM2G153928, GRMZM2G496370, GRMZM6G708185, GRMZM2G332390, GRMZM2G372877, GRMZM2G464887, GRMZM2G061401, GRMZM2G105787, GRMZM2G023813, AC197054.3_FG002, GRMZM2G369243, GRMZM2G585540, GRMZM2G467576, GRMZM2G063258, GRMZM2G122479, AC206223.3_FG007, GRMZM2G009598, GRMZM2G002805, GRMZM2G302259, GRMZM2G368151, GRMZM2G116685, GRMZM2G054361, GRMZM2G023847, GRMZM5G830695,
GRMZM2G341027, GRMZM2G038991, GRMZM2G367631, GRMZM5G836353, GRMZM2G071450, GRMZM2G177631, GRMZM2G038916, AC234185.1_FG004, GRMZM2G144282, GRMZM2G049109, GRMZM5G838196, GRMZM5G868061, GRMZM5G853439, GRMZM2G002121, GRMZM2G456086, GRMZM2G009265, GRMZM5G818105, GRMZM2G075619, GRMZM2G119864, GRMZM2G084727, GRMZM2G159691, GRMZM2G016259, GRMZM2G475882, GRMZM2G112659, GRMZM2G047855,
GRMZM2G457346, GRMZM2G062996, GRMZM2G444383, GRMZM2G021194, GRMZM2G154320, GRMZM2G016312, GRMZM5G883511, GRMZM2G101130, GRMZM5G840038, GRMZM2G016997, GRMZM2G073357, GRMZM2G704435, GRMZM2G134182, GRMZM2G466560, GRMZM2G066225, GRMZM5G803888, GRMZM2G033867, GRMZM2G178686, GRMZM5G810847, AC217050.4_FG001, GRMZM2G702163, GRMZM2G110922, GRMZM2G051403, GRMZM2G477683, GRMZM2G377250,
AC191115.3_FG002, GRMZM2G378130, GRMZM2G061396, GRMZM2G140635, GRMZM2G028089, AC210517.3_FG003, GRMZM2G088312, GRMZM2G151717, GRMZM5G861997, GRMZM2G063806, GRMZM2G322490, GRMZM2G438704, GRMZM2G176940, GRMZM2G062416, GRMZM2G345776, GRMZM2G165007, GRMZM2G406089, AC191097.3_FG007, GRMZM2G417089, GRMZM5G868647, GRMZM2G378167, GRMZM2G118378, GRMZM2G064501, GRMZM2G052483, AC213772.2_FG001,
GRMZM2G173280, GRMZM2G585536, GRMZM2G091558, GRMZM2G074818, GRMZM2G136072, GRMZM2G049549, GRMZM2G167689, GRMZM2G449709, GRMZM2G051637, GRMZM2G142048, GRMZM2G076827, GRMZM2G077219, GRMZM2G162450, GRMZM2G094934, GRMZM5G885779, GRMZM2G084942, GRMZM2G422295, GRMZM2G123901, GRMZM2G319150, GRMZM2G439668, GRMZM2G076394, GRMZM2G040311, GRMZM2G007060, GRMZM2G338454, GRMZM2G015136,
AC191254.3_FG001, GRMZM2G399641, GRMZM2G370846, GRMZM5G804618, AC203262.3_FG002, GRMZM2G075775, GRMZM2G077436, AC204710.4_FG003, GRMZM2G106810, GRMZM2G300786, GRMZM2G069316, GRMZM2G406026, GRMZM2G466394, GRMZM2G144821, GRMZM2G157729, GRMZM2G430623, AC206969.3_FG001, GRMZM2G107322, GRMZM2G149843, GRMZM5G895435, GRMZM2G034697, GRMZM2G080906, GRMZM5G804251, GRMZM2G020544, NAR,
GRMZM2G134073, GRMZM2G043792, GRMZM2G159475, GRMZM2G014653, GRMZM2G337143, GRMZM2G048567, GRMZM2G035465, GRMZM2G056469, GRMZM2G067370, GRMZM2G042593, GRMZM2G074472, GRMZM2G168693, GRMZM2G065230, GRMZM2G110976, GRMZM2G423643, GRMZM2G130173, GRMZM2G439983, AC202041.4_FG003, GRMZM2G481548, GRMZM2G151873, GRMZM2G107818, GRMZM2G092762, GRMZM2G071307, GRMZM5G849919, GRMZM2G408598,
GRMZM5G898668, GRMZM2G031963, GRMZM2G132431, GRMZM2G015295, GRMZM2G067028, GRMZM2G375856, GRMZM2G090905, GRMZM2G100318, GRMZM2G132519, GRMZM2G117779, AC184836.3_FG002, AC190771.2_FG003, GRMZM2G067171, GRMZM2G541832, GRMZM2G021865, GRMZM2G053231, GRMZM2G159700, GRMZM2G018775, GRMZM2G096470, GRMZM2G327206, GRMZM2G033612, GRMZM2G065317, GRMZM2G700947, GRMZM2G416426, GRMZM2G154621,
GRMZM2G150190, GRMZM2G080295, GRMZM2G025072, GRMZM2G536644, GRMZM2G477415, GRMZM2G527891, AC234149.1_FG001, GRMZM2G045503, GRMZM2G377115, GRMZM2G158359, GRMZM2G371056, GRMZM2G459614, GRMZM2G378836, GRMZM2G451845, AC187887.3_FG008, GRMZM2G466563, GRMZM2G353885, GRMZM2G470914, GRMZM2G342281, GRMZM2G162672, GRMZM2G082855, GRMZM2G059887, GRMZM2G121128, GRMZM2G420280, GRMZM2G020040,
GRMZM2G086614, GRMZM2G087570, GRMZM2G093291, GRMZM2G045243, GRMZM5G868908, AC209819.3_FG010, GRMZM5G880268, GRMZM2G422240, GRMZM2G402862, GRMZM2G082580, GRMZM2G570109, GRMZM2G018820, GRMZM2G053394, GRMZM2G425993, GRMZM2G325118, AC196278.2_FG003, GRMZM2G152417, GRMZM5G860469, GRMZM2G074517, GRMZM2G006069, GRMZM2G109496, GRMZM2G100979, GRMZM2G013790, GRMZM2G001363, GRMZM2G402837,
GRMZM2G417715, GRMZM2G325462, GRMZM2G312738, GRMZM2G112039, GRMZM2G096464, GRMZM2G093490, GRMZM5G854551, GRMZM2G073504, AC190485.1_FG004, GRMZM2G072080, GRMZM2G162098, GRMZM2G179432, GRMZM2G348151, GRMZM2G042036, GRMZM2G703153, GRMZM2G158293, GRMZM5G832989, GRMZM2G153597, GRMZM2G401934, GRMZM5G815955, GRMZM2G097040, GRMZM2G048067, GRMZM2G700891, GRMZM2G098800, GRMZM2G043275,
GRMZM2G133048, GRMZM2G063342, GRMZM2G399421, GRMZM2G466931, GRMZM2G014233, GRMZM2G038926, GRMZM2G178546, GRMZM2G700880, GRMZM2G308106, GRMZM2G148908, GRMZM2G700086, GRMZM2G168222, GRMZM2G467159, GRMZM2G054130, GRMZM2G001160, GRMZM2G062245, GRMZM5G800429, GRMZM2G360389, GRMZM2G149406, GRMZM2G331561, GRMZM2G103490, AC198386.3_FG001, GRMZM2G030125, GRMZM2G359879, GRMZM2G027737,
GRMZM2G457357, GRMZM2G349749, GRMZM2G004619, GRMZM2G013016, GRMZM2G046622, GRMZM2G441798, GRMZM2G084940, GRMZM2G139565, GRMZM2G154641, GRMZM2G072028, GRMZM2G044867, GRMZM2G146380, GRMZM2G554475, AC217264.3_FG002, GRMZM2G446999, GRMZM2G389233, GRMZM2G127949, AC233922.1_FG008, GRMZM2G090865, GRMZM2G035804, GRMZM2G106960, GRMZM5G842965, GRMZM2G402977, GRMZM2G446921, GRMZM2G352695,
GRMZM2G149392, GRMZM2G330792, GRMZM2G133552, GRMZM2G116461, GRMZM2G052902, GRMZM5G835985, GRMZM2G361100, GRMZM5G877788, GRMZM2G054921, GRMZM2G477146, GRMZM5G801190, GRMZM2G162456, GRMZM2G124667, GRMZM2G150468, AC186404.3_FG002, GRMZM2G048073, GRMZM2G324669, GRMZM2G171967, GRMZM5G821027, GRMZM2G039988, GRMZM2G168143, GRMZM2G111293, GRMZM2G136455, GRMZM2G149932, GRMZM2G084684,
GRMZM2G463157, GRMZM5G845024, GRMZM2G139872, GRMZM2G155343, GRMZM2G114394, GRMZM5G822137, GRMZM2G409974, GRMZM2G156734, GRMZM2G569948, GRMZM2G386389, GRMZM2G130425, GRMZM2G159477, GRMZM2G368486, GRMZM2G111214, GRMZM2G178486, GRMZM2G370985, GRMZM2G094054, GRMZM2G700565, AC199335.3_FG002, GRMZM2G433801, GRMZM2G125352, GRMZM2G152000, GRMZM2G110330, GRMZM2G120962, GRMZM2G440003,
AC177908.3_FG002, GRMZM5G856928, GRMZM2G007757, GRMZM2G070575, GRMZM2G178038, GRMZM2G465723, GRMZM2G025906, AC211514.2_FG003, GRMZM2G128922, GRMZM5G852703, GRMZM2G448710, GRMZM2G046609, GRMZM2G344857, GRMZM2G381086, GRMZM2G076730, GRMZM2G081841, GRMZM5G819222, GRMZM2G151252, TAC1, GRMZM2G002240, GRMZM2G105822, GRMZM2G001887, GRMZM2G057000, GRMZM5G880747, GRMZM5G833275,
GRMZM2G069603, GRMZM2G396114, GRMZM2G109120, GRMZM2G447806, GRMZM2G020471, GRMZM2G050137, GRMZM2G368738, GRMZM2G323413, GRMZM2G071468, GRMZM2G180372, GRMZM2G040840, GRMZM2G171410, AC214503.3_FG003, GRMZM2G309188, GRMZM2G180728, GRMZM5G819320, GRMZM2G307604, GRMZM2G353652, GRMZM2G140409, GRMZM2G703187, GRMZM2G446426, GRMZM2G095244, AC188000.3_FG003, GRMZM2G077531, GRMZM2G058026,
GRMZM2G336437, GRMZM2G383937, GRMZM2G135608, GRMZM2G007475, GRMZM5G881803, GRMZM2G153627, GRMZM2G020468, GRMZM2G402211, GRMZM2G040548, GRMZM2G367285, GRMZM2G077897, AC206638.3_FG007, GRMZM2G092877, MIR171e, GRMZM2G097282, GRMZM5G844703, GRMZM2G306376, GRMZM2G015708, GRMZM2G174192, GRMZM5G810368, GRMZM2G027530, GRMZM2G072589, GRMZM2G165778, GRMZM2G079491, GRMZM2G095905,
GRMZM2G162788, GRMZM2G004188, GRMZM2G063909, GRMZM2G039746, GRMZM2G131262, GRMZM2G000777, GRMZM2G386276, GRMZM5G896834, GRMZM2G017008, GRMZM2G145905, GRMZM2G020828, GRMZM2G071330, GRMZM2G104616, GRMZM2G001577, GRMZM2G339344, GRMZM2G130442, GRMZM2G114619, GRMZM2G151983, GRMZM2G050912, GRMZM5G848148, GRMZM2G141399, GRMZM2G142334, GRMZM2G046968, GRMZM2G016677, GRMZM2G168890,
GRMZM2G093157, GRMZM2G325131, GRMZM2G534888, GRMZM2G027462, AC210013.4_FG002, GRMZM2G121992, GRMZM2G155392, GRMZM5G856095, GRMZM2G090269, GRMZM2G143613, GRMZM2G157197, GRMZM5G870629, GRMZM2G348238, GRMZM2G115451, GRMZM2G056750, GRMZM2G110076, GRMZM2G081577, GRMZM2G107688, GRMZM2G024331, GRMZM2G073223, GRMZM5G868047, GRMZM2G121565, AC210670.4_FG006, GRMZM2G153217, GRMZM2G031479,
GRMZM2G156977, GRMZM2G058491, GRMZM2G008029, GRMZM2G120517, GRMZM2G700998, GRMZM2G562000, GRMZM2G441541, GRMZM2G128248, GRMZM2G091397, GRMZM2G092131, GRMZM2G126026, GRMZM2G152688, GRMZM2G312839, GRMZM2G176304, GRMZM2G117627, GRMZM2G066546, GRMZM2G005229, GRMZM2G317931, GRMZM2G131577, AC233878.1_FG004, GRMZM2G179133, GRMZM2G120432, GRMZM2G121333, GRMZM2G119511, GRMZM2G172596,
GRMZM2G384128, GRMZM2G078246, GRMZM2G126917, GRMZM5G823891, GRMZM2G325612, GRMZM2G142964, GRMZM2G385287, GRMZM2G080054, GRMZM2G136016, GRMZM2G416184, GRMZM2G130505, GRMZM2G701066, GRMZM2G022206, AC177850.2_FG003, GRMZM5G881846, GRMZM2G307397, GRMZM2G111015, GRMZM2G402341, GRMZM2G020998, GRMZM2G122251, GRMZM2G010054, GRMZM2G055219, GRMZM2G058948, GRMZM2G465257, GRMZM2G125762,
GRMZM2G082906, GRMZM2G122943, GRMZM2G702264, GRMZM2G380700, GRMZM2G102238, GRMZM5G872204, GRMZM5G850850, GRMZM2G048474, GRMZM2G102163, GRMZM2G000576, GRMZM2G119523, GRMZM2G702006, GRMZM2G059678, GRMZM2G329944, GRMZM5G836827, GRMZM2G161680, GRMZM5G875277, GRMZM2G122437, GRMZM2G406108, GRMZM2G011469, GRMZM2G323475, GRMZM5G852170, GRMZM2G102161, GRMZM2G454081, AC186667.3_FG007,
GRMZM2G022213, GRMZM2G063216, GRMZM2G058149, AC226230.2_FG001, GRMZM2G010061, GRMZM2G007953, GRMZM5G892991, GRMZM2G081826, GRMZM2G022101, GRMZM5G820215, GRMZM2G108144, GRMZM2G578572, GRMZM2G310548, GRMZM2G150424, GRMZM2G060023, GRMZM2G005000, GRMZM2G125704, GRMZM2G114772, GRMZM2G074956, GRMZM2G069198, GRMZM2G029623, GRMZM2G702229, GRMZM2G308735, GRMZM2G476049, GRMZM2G102059,
GRMZM2G153350, GRMZM2G010100, GRMZM5G879607, GRMZM2G047842, GRMZM2G069500, GRMZM2G085236, GRMZM2G139744, GRMZM2G430518, GRMZM2G052206, GRMZM2G094051, GRMZM2G355636, AC149818.2_FG009, GRMZM2G167520, GRMZM2G111715, GRMZM2G434219

Regulon: GRMZM2G164735 targets
Family: BBR-BPC
